Pathway: Pyrimidine metabolism - Geothrix sp. PMB-07
KEGG pathway gep00240
Organism: Geothrix sp. PMB-07 (Prokaryotes > Bacteria > Acidobacteriota > Geothrix)
Genes are placed on KEGG's reference pathway by orthology. The organism may not use every step.
Class: Metabolism > Nucleotide metabolism

Pyrimidine deoxyribonucleotide biosynthesis, UDP => dTTP (module M00938, complete in this genome)
1. UDP => dUDP. dUDP + Thioredoxin disulfide + H2O <=> Thioredoxin + UDP (R02018, EC 1.17.4.1). Catalysed by ribonucleoside-diphosphate reductase alpha chain: Q9293_09565, Q9293_14730; ribonucleoside-diphosphate reductase beta chain: Q9293_14710.
2. dUDP <=> dUTP. ATP + dUDP <=> ADP + dUTP (R02331, EC 2.7.4.6). Catalysed by nucleoside-diphosphate kinase: ndk (Q9293_07535).
3. dUTP => dUMP. dUTP + H2O <=> dUMP + Diphosphate (R02100, EC 3.6.1.23). Catalysed by dUTP diphosphatase: dut (Q9293_15115).
4. dUMP => dTMP. 5,10-Methylenetetrahydrofolate + dUMP + NADPH + H+ <=> Tetrahydrofolate + dTMP + NADP+ (R06613, EC 2.1.1.148). Catalysed by thymidylate synthase (FAD): thyX (Q9293_00230).
5. dTMP => dTDP. ATP + dTMP <=> ADP + dTDP (R02094, EC 2.7.4.9). Catalysed by dTMP kinase: tmk (Q9293_15250).
6. dTDP <=> dTTP. ATP + dTDP <=> ADP + dTTP (R02093, EC 2.7.4.6). Catalysed by nucleoside-diphosphate kinase: ndk.

Pyrimidine ribonucleotide biosynthesis, UMP => UDP/UTP,CDP/CTP (module M00052, complete in this genome)
1. UMP <=> UDP. ATP + UMP <=> ADP + UDP (R00158, EC 2.7.4.22). Catalysed by uridylate kinase: pyrH (Q9293_01715).
2. UDP <=> UTP. ATP + UDP <=> ADP + UTP (R00156, EC 2.7.4.6). Catalysed by nucleoside-diphosphate kinase: ndk.
3. UTP => CTP. ATP + UTP + Ammonia <=> ADP + Orthophosphate + CTP (R00571, EC 6.3.4.2). Catalysed by CTP synthase: Q9293_02225. Alternatively: ATP + UTP + L-Glutamine + H2O <=> ADP + Orthophosphate + CTP + L-Glutamate (R00573, EC 6.3.4.2). Catalysed by CTP synthase: Q9293_02225.
4. CTP <=> CDP. ATP + CDP <=> ADP + CTP (R00570, EC 2.7.4.6). Catalysed by nucleoside-diphosphate kinase: ndk.

Deoxyribonucleotide biosynthesis, ADP/GDP/CDP/UDP => dATP/dGTP/dCTP/dUTP (module M00053, complete in this genome)
1. ADP => dADP. dADP + Thioredoxin disulfide + H2O <=> Thioredoxin + ADP (R02017, EC 1.17.4.1). Catalysed by ribonucleoside-diphosphate reductase alpha chain: Q9293_09565, Q9293_14730; ribonucleoside-diphosphate reductase beta chain: Q9293_14710.
2. dADP => dATP. ATP + dADP <=> ADP + dATP (R01137, EC 2.7.4.6). Catalysed by nucleoside-diphosphate kinase: ndk.
3. New starting compound: GDP => dGDP. dGDP + Thioredoxin disulfide + H2O <=> GDP + Thioredoxin (R02019, EC 1.17.4.1). Catalysed by ribonucleoside-diphosphate reductase alpha chain: Q9293_09565, Q9293_14730; ribonucleoside-diphosphate reductase beta chain: Q9293_14710.
4. dGDP => dGTP. ATP + dGDP <=> ADP + dGTP (R01857, EC 2.7.4.6). Catalysed by nucleoside-diphosphate kinase: ndk.
5. New starting compound: CDP => dCDP. dCDP + Thioredoxin disulfide + H2O <=> Thioredoxin + CDP (R02024, EC 1.17.4.1). Catalysed by ribonucleoside-diphosphate reductase alpha chain: Q9293_09565, Q9293_14730; ribonucleoside-diphosphate reductase beta chain: Q9293_14710.
6. dCDP <=> dCTP. ATP + dCDP <=> ADP + dCTP (R02326, EC 2.7.4.6). Catalysed by nucleoside-diphosphate kinase: ndk.
7. New starting compound: UDP => dUDP. Reaction R02018 (Q9293_09565, Q9293_14730, Q9293_14710), as in step 1 of module M00938.
8. dUDP <=> dUTP. Reaction R02331 (ndk), as in step 2 of module M00938.

De novo pyrimidine biosynthesis, glutamine (+ PRPP) => UMP (module M00051, partly present)
1. L-Glutamine => Carbamoyl phosphate. 2 ATP + L-Glutamine + HCO3- + H2O <=> 2 ADP + Orthophosphate + L-Glutamate + Carbamoyl phosphate (R00575, EC 6.3.5.5). Catalysed by carbamoyl-phosphate synthase large subunit: Q9293_05650, carB (Q9293_11815); carbamoyl-phosphate synthase small subunit: carA (Q9293_11820).
2. Carbamoyl phosphate => N-Carbamoyl-L-aspartate. Carbamoyl phosphate + L-Aspartate <=> Orthophosphate + N-Carbamoyl-L-aspartate (R01397, EC 2.1.3.2). Catalysed by aspartate carbamoyltransferase catalytic subunit: Q9293_13510.
3. N-Carbamoyl-L-aspartate <=> (S)-Dihydroorotate. (S)-Dihydroorotate + H2O <=> N-Carbamoyl-L-aspartate (R01993, EC 3.5.2.3). Catalysed by dihydroorotase: Q9293_10480.
4. (S)-Dihydroorotate <=> Orotate. (S)-Dihydroorotate + Fumarate <=> Orotate + Succinate (R01867, EC 1.3.98.1). Catalysed by dihydroorotate dehydrogenase (fumarate): Q9293_01850. Alternatively: (S)-Dihydroorotate + Quinone <=> Orotate + Hydroquinone (R01868, EC 1.3.5.2). Catalysed by dihydroorotate dehydrogenase: Q9293_07815.
5. Orotate + 5-Phospho-alpha-D-ribose 1-diphosphate <=> Orotidine 5'-phosphate. Orotidine 5'-phosphate + Diphosphate <=> Orotate + 5-Phospho-alpha-D-ribose 1-diphosphate (R01870, EC 2.4.2.10). Catalysed by orotate phosphoribosyltransferase: pyrE (Q9293_01080).
6. Orotidine 5'-phosphate => UMP. Orotidine 5'-phosphate <=> UMP + CO2 (R00965, EC 4.1.1.23). Catalysed by orotidine-5'-phosphate decarboxylase: pyrF (Q9293_05440).

Further reactions
3-Oxopropanoate => 3-Hydroxypropanoate. 3-Hydroxypropanoate + NADP+ <=> 3-Oxopropanoate + NADPH + H+ (R09289, EC 1.1.1.-). Catalysed by 3-hydroxy acid dehydrogenase / malonic semialdehyde reductase: Q9293_04420.
Uracil => UMP. UMP + Diphosphate <=> Uracil + 5-Phospho-alpha-D-ribose 1-diphosphate (R00966, EC 2.4.2.9). Catalysed by uracil phosphoribosyltransferase: upp (Q9293_00475); pyrimidine operon attenuation protein / uracil phosphoribosyltransferase: pyrR (Q9293_13505).
UMP => Uridine. UMP + H2O <=> Uridine + Orthophosphate (R00963, EC 3.1.3.5). Catalysed by 5'-nucleotidase: Q9293_07650, Q9293_10545; 5'/3'-nucleotidase: surE (Q9293_13725).
Uridine => UMP. ATP + Uridine <=> ADP + UMP (R00964, EC 2.7.1.48). Catalysed by uridine kinase: udk (Q9293_09410).
Uridine => UMP. UTP + Uridine <=> UDP + UMP (R00967). Catalysed by uridine kinase: udk.
Uridine => UMP. GTP + Uridine <=> GDP + UMP (R00968, EC 2.7.1.48). Catalysed by uridine kinase: udk.
Uridine => UMP. ITP + Uridine <=> IDP + UMP (R00970). Catalysed by uridine kinase: udk.
Uridine <=> Uracil. Uridine + Orthophosphate <=> Uracil + alpha-D-Ribose 1-phosphate (R01876, EC 2.4.2.2). Catalysed by pyrimidine-nucleoside phosphorylase: Q9293_01125.
Uridine => UMP. dGTP + Uridine <=> dGDP + UMP (R01880). Catalysed by uridine kinase: udk.
Uridine => UMP. dTTP + Uridine <=> dTDP + UMP (R02097). Catalysed by uridine kinase: udk.
Uridine => UMP. dCTP + Uridine <=> dCDP + UMP (R02327). Catalysed by uridine kinase: udk.
Uridine => UMP. dUTP + Uridine <=> dUDP + UMP (R02332). Catalysed by uridine kinase: udk.
dUMP => dUDP. ATP + dUMP <=> ADP + dUDP (R02098, EC 2.7.4.9). Catalysed by dTMP kinase: tmk.
dUMP => Deoxyuridine. dUMP + H2O <=> Deoxyuridine + Orthophosphate (R02102, EC 3.1.3.5). Catalysed by 5'-nucleotidase: Q9293_07650, Q9293_10545; 5'/3'-nucleotidase: surE.
Deoxyuridine => dUMP. ATP + Deoxyuridine <=> ADP + dUMP (R02099, EC 2.7.1.21). Catalysed by thymidine kinase: Q9293_08510.
Deoxyuridine <=> Uracil. Deoxyuridine + Orthophosphate <=> Uracil + 2-Deoxy-D-ribose 1-phosphate (R02484, EC 2.4.2.2). Catalysed by pyrimidine-nucleoside phosphorylase: Q9293_01125.
dTMP => Thymidine. dTMP + H2O <=> Thymidine + Orthophosphate (R01569, EC 3.1.3.5). Catalysed by 5'-nucleotidase: Q9293_07650, Q9293_10545; 5'/3'-nucleotidase: surE.
Thymidine => dTMP. ATP + Thymidine <=> ADP + dTMP (R01567, EC 2.7.1.21). Catalysed by thymidine kinase: Q9293_08510.
Thymidine <=> Thymine + 2-Deoxy-D-ribose 1-phosphate. Thymidine + Orthophosphate <=> Thymine + 2-Deoxy-D-ribose 1-phosphate (R01570, EC 2.4.2.2). Catalysed by pyrimidine-nucleoside phosphorylase: Q9293_01125.
dTTP => dTMP. dTTP + H2O <=> dTMP + Diphosphate (R11323, EC 3.6.1.9, 3.6.1.-). Catalysed by nucleoside triphosphate diphosphatase: mazG (Q9293_06445); nucleoside triphosphate pyrophosphatase: Q9293_16335.
UTP => UMP. UTP + H2O <=> UMP + Diphosphate (R00662, EC 3.6.1.9, 3.6.1.-). Catalysed by nucleoside triphosphate diphosphatase: mazG; nucleoside triphosphate pyrophosphatase: Q9293_16335; UTP pyrophosphatase: Q9293_06375.
UTP => dUTP. UTP + Formate <=> dUTP + CO2 + H2O (R11635, EC 1.1.98.6). Catalysed by ribonucleoside-triphosphate reductase (formate): Q9293_14725.
CTP => CMP. CTP + H2O <=> CMP + Diphosphate (R00515, EC 3.6.1.9, 3.6.1.-). Catalysed by nucleoside triphosphate diphosphatase: mazG; nucleoside triphosphate pyrophosphatase: Q9293_16335.
Cytosine <=> Cytidine. Cytidine + Orthophosphate <=> Cytosine + alpha-D-Ribose 1-phosphate (R02296, EC 2.4.2.2). Catalysed by pyrimidine-nucleoside phosphorylase: Q9293_01125.
Cytidine => CMP. ATP + Cytidine <=> ADP + CMP (R00513, EC 2.7.1.48). Catalysed by uridine kinase: udk.
CMP => Cytidine. CMP + H2O <=> Cytidine + Orthophosphate (R00511, EC 3.1.3.5). Catalysed by 5'-nucleotidase: Q9293_07650, Q9293_10545; 5'/3'-nucleotidase: surE.
Cytidine => CMP. UTP + Cytidine <=> UDP + CMP (R00516). Catalysed by uridine kinase: udk.
CMP <=> CDP. ATP + CMP <=> ADP + CDP (R00512, EC 2.7.4.25). Catalysed by CMP/dCMP kinase: cmk (Q9293_04225).
dCMP => dUMP. dCMP + H2O <=> dUMP + Ammonia (R01663, EC 3.5.4.12). Catalysed by dCMP deaminase: Q9293_04780.
dCMP => Deoxycytidine. dCMP + H2O <=> Deoxycytidine + Orthophosphate (R01664, EC 3.1.3.5). Catalysed by 5'-nucleotidase: Q9293_07650, Q9293_10545; 5'/3'-nucleotidase: surE.
dCMP <=> dCDP. ATP + dCMP <=> ADP + dCDP (R01665, EC 2.7.4.25). Catalysed by CMP/dCMP kinase: cmk.
2'-Deoxy-5-hydroxymethylcytidine-5'-diphosphate => 2'-Deoxy-5-hydroxymethylcytidine-5'-triphosphate. 2'-Deoxy-5-hydroxymethylcytidine-5'-diphosphate + ATP <=> 2'-Deoxy-5-hydroxymethylcytidine-5'-triphosphate + ADP (R00139, EC 2.7.4.6). Catalysed by nucleoside-diphosphate kinase: ndk.
Deoxycytidine => Deoxyuridine. Deoxycytidine + H2O <=> Deoxyuridine + Ammonia (R02485, EC 3.5.4.5). Catalysed by cytidine deaminase: Q9293_01345.
dCTP => dUTP. dCTP + H2O <=> dUTP + Ammonia (R02325, EC 3.5.4.13). Catalysed by dCTP deaminase: dcd (Q9293_02630).
Cytidine => CMP. GTP + Cytidine <=> GDP + CMP (R00517, EC 2.7.1.48). Catalysed by uridine kinase: udk.
Cytidine => CMP. dATP + Cytidine <=> dADP + CMP (R01548). Catalysed by uridine kinase: udk.
Cytidine => Uridine. Cytidine + H2O <=> Uridine + Ammonia (R01878, EC 3.5.4.5). Catalysed by cytidine deaminase: Q9293_01345.
Cytidine => CMP. dGTP + Cytidine <=> dGDP + CMP (R02091). Catalysed by uridine kinase: udk.
Cytidine => CMP. dCTP + Cytidine <=> dCDP + CMP (R02371). Catalysed by uridine kinase: udk.
Cytidine => CMP. dUTP + Cytidine <=> dUDP + CMP (R02372). Catalysed by uridine kinase: udk.
CTP => dCTP. CTP + Formate <=> dCTP + CO2 + H2O (R11636, EC 1.1.98.6). Catalysed by ribonucleoside-triphosphate reductase (formate): Q9293_14725.
2',3'-Cyclic UMP => 3'-UMP. 2',3'-Cyclic UMP + H2O <=> 3'-UMP (R03538, EC 3.1.4.16). Catalysed by 2',3'-cyclic-nucleotide 2'-phosphodiesterase / 3'-nucleotidase: Q9293_02050; 2',3'-cyclic-nucleotide 2'-phosphodiesterase: Q9293_09920.
3'-UMP => Uridine. 3'-UMP + H2O <=> Uridine + Orthophosphate (R01877, EC 3.1.3.6). Catalysed by 2',3'-cyclic-nucleotide 2'-phosphodiesterase / 3'-nucleotidase: Q9293_02050; 5'/3'-nucleotidase: surE.
2',3'-Cyclic CMP => 3'-CMP. 2',3'-Cyclic CMP + H2O <=> 3'-CMP (R03929, EC 3.1.4.16). Catalysed by 2',3'-cyclic-nucleotide 2'-phosphodiesterase / 3'-nucleotidase: Q9293_02050; 2',3'-cyclic-nucleotide 2'-phosphodiesterase: Q9293_09920.
3'-CMP => Cytidine. 3'-CMP + H2O <=> Cytidine + Orthophosphate (R02370, EC 3.1.3.6). Catalysed by 2',3'-cyclic-nucleotide 2'-phosphodiesterase / 3'-nucleotidase: Q9293_02050; 5'/3'-nucleotidase: surE.

Compounds on the reference map, across all species
UDP; DNA; RNA; CMP; CTP; L-Glutamine; UTP; Urea; beta-Alanine; UMP; Uracil; CDP; 5-Phospho-alpha-D-ribose 1-diphosphate; Carbamoyl phosphate; Thymine; Thymidine; 3-Oxopropanoate; dCMP; Orotate; Uridine; (S)-Dihydroorotate; dTDP; dTMP; dUMP; Cytosine; Malonate; 5,6-Dihydrouracil; N-Carbamoyl-L-aspartate; dCTP; dTTP; dUTP; Cytidine; Deoxyuridine; 2-Deoxy-D-ribose 1-phosphate; dCDP; Barbiturate; Deoxycytidine; 3',5'-Cyclic CMP; 3-Hydroxypropanoate; Orotidine 5'-phosphate; Pseudouridine 5'-phosphate; (R)-3-Amino-2-methylpropanoate; dUDP; 3'-UMP; Carbamate; Pseudouridine; Methylmalonate; 2',3'-Cyclic CMP; 2',3'-Cyclic UMP; 5-Methylcytosine; 3-Ureidopropionate; 5-Hydroxymethyldeoxycytidylate; 5-Methylbarbiturate; 3'-CMP; P1,P4-Bis(5'-uridyl) tetraphosphate; 2'-Deoxy-5-hydroxymethylcytidine-5'-diphosphate; 2'-Deoxy-5-hydroxymethylcytidine-5'-triphosphate; 3-Oxo-3-ureidopropanoate; (Z)-3-Ureidoacrylate peracid; (Z)-3-Peroxyaminoacrylate; Aminoacrylate; Ureidoacrylate; 3-Oxo-3-ureidoisobutyrate; (R)-5,6-Dihydrothymine; (R)-3-Ureidoisobutyrate; 3',5'-Cyclic UMP

Modules complete in this genome
Pyrimidine ribonucleotide biosynthesis, UMP => UDP/UTP,CDP/CTP (M00052)
Deoxyribonucleotide biosynthesis, ADP/GDP/CDP/UDP => dATP/dGTP/dCTP/dUTP (M00053)
Pyrimidine deoxyribonucleotide biosynthesis, UDP => dTTP (M00938)

Related pathways
Pentose phosphate pathway; Arginine biosynthesis; Alanine, aspartate and glutamate metabolism; Valine, leucine and isoleucine degradation; beta-Alanine metabolism
